RNA processing > organelle machinery > RNA modification > C-to-U RNA editing > PPR-type RNA editing factor activities > RNA editing factor (MEF21)
Zostera marina, MapMan bin assignment (PLAZA 5.0)

Identifier: 16.11.3.3.4.16
Parent bin: RNA processing > organelle machinery > RNA modification > C-to-U RNA editing > PPR-type RNA editing factor activities

Genes assigned to this bin (1):
- Zosma02g01620
